A KEGG organism pathway
Organism: Pengzhenrongella phosphoraccumulans (Prokaryotes > Bacteria > Actinomycetota > Pengzhenrongella)
Derived from the reference map by orthology, which does not show that the pathway is active here.

Reaction sequence 1 (genes listed for only part of it):
Step 1: L-Glutamate => L-Glutamyl-tRNA(Glu). tRNA(Glu) + L-Glutamate + ATP <=> L-Glutamyl-tRNA(Glu) + Diphosphate + AMP (R05578, EC 6.1.1.17). Catalysed by glutamyl-tRNA synthetase: gltX (VTA80_03925).
Step 2: L-Glutamyl-tRNA(Glu) => (S)-4-Amino-5-oxopentanoate. L-Glutamyl-tRNA(Glu) + NADPH + H+ <=> (S)-4-Amino-5-oxopentanoate + tRNA(Glu) + NADP+ (R04109, EC 1.2.1.70). Catalysed by glutamyl-tRNA reductase: VTA80_09485.
Step 3: (S)-4-Amino-5-oxopentanoate => 5-Aminolevulinate. 5-Aminolevulinate <=> (S)-4-Amino-5-oxopentanoate (R02272, EC 5.4.3.8). Catalysed by glutamate-1-semialdehyde 2,1-aminomutase: hemL (VTA80_09455), VTA80_17380.
Step 4: 5-Aminolevulinate => Porphobilinogen. 2 5-Aminolevulinate <=> Porphobilinogen + 2 H2O (R00036, EC 4.2.1.24). Catalysed by porphobilinogen synthase: hemB (VTA80_09460).
Step 5: Porphobilinogen => Hydroxymethylbilane. 4 Porphobilinogen + H2O <=> Hydroxymethylbilane + 4 Ammonia (R00084, EC 2.5.1.61). Catalysed by hydroxymethylbilane synthase: hemC (VTA80_09470).
Step 6: Hydroxymethylbilane => Uroporphyrinogen III. Reaction R03165. No gene is listed for this step.
Step 7: Uroporphyrinogen III => Coproporphyrinogen III. Uroporphyrinogen III <=> Coproporphyrinogen III + 4 CO2 (R03197, EC 4.1.1.37). Catalysed by uroporphyrinogen decarboxylase: hemE (VTA80_09480).
Step 8: Coproporphyrinogen III => Protoporphyrinogen IX. Reaction R03220 or R06895. No gene is listed for this step.
Step 9: Protoporphyrinogen IX => Protoporphyrin. Protoporphyrinogen IX + 3 Oxygen <=> Protoporphyrin + 3 Hydrogen peroxide (R03222, EC 1.3.3.4). Catalysed by protoporphyrinogen/coproporphyrinogen III oxidase: VTA80_09475. Alternatively: Protoporphyrinogen IX + 3 Quinone <=> Protoporphyrin + 3 Hydroquinone (R09489, EC 1.3.5.3). Catalysed by menaquinone-dependent protoporphyrinogen oxidase: VTA80_02720, VTA80_12025, VTA80_13750, VTA80_13850.
Step 10: Protoporphyrin => Heme. Protoporphyrin + Fe2+ <=> Heme + 2 H+ (R00310, EC 4.98.1.1). Catalysed by protoporphyrin/coproporphyrin ferrochelatase: VTA80_13855.

Reaction sequence 2 (genes listed for only part of it):
Step 1: L-Glutamyl-tRNA(Glu) => (S)-4-Amino-5-oxopentanoate. Reaction R04109 (VTA80_09485), as in step 2 of reaction sequence 1.
Step 2: (S)-4-Amino-5-oxopentanoate => 5-Aminolevulinate. Reaction R02272 (hemL, VTA80_17380), as in step 3 of reaction sequence 1.
Step 3: 5-Aminolevulinate => Porphobilinogen. Reaction R00036 (hemB), as in step 4 of reaction sequence 1.
Step 4: Porphobilinogen => Hydroxymethylbilane. Reaction R00084 (hemC), as in step 5 of reaction sequence 1.
Step 5: Hydroxymethylbilane => Uroporphyrinogen III. Reaction R03165. No gene is listed for this step.
Step 6: Uroporphyrinogen III => Coproporphyrinogen III. Reaction R03197 (hemE), as in step 7 of reaction sequence 1.
Step 7: Coproporphyrinogen III => Coproporphyrin III. Coproporphyrinogen III + 3 Oxygen <=> Coproporphyrin III + 3 Hydrogen peroxide (R04178, EC 1.3.3.15). Catalysed by protoporphyrinogen/coproporphyrinogen III oxidase: VTA80_09475.
Step 8: Coproporphyrin III => Fe-coproporphyrin III. Fe-coproporphyrin III + 2 H+ <=> Coproporphyrin III + Fe2+ (R11329, EC 4.99.1.9). Catalysed by protoporphyrin/coproporphyrin ferrochelatase: VTA80_13855.
Step 9: Fe-coproporphyrin III => Heme. Fe-coproporphyrin III + 2 Hydrogen peroxide <=> Heme + 2 CO2 + 4 H2O (R11522, EC 1.3.98.5). Catalysed by hydrogen peroxide-dependent heme synthase: hemQ (VTA80_13860).

Reaction sequence 3 (genes listed for only part of it):
Step 1: L-Glutamyl-tRNA(Glu) => (S)-4-Amino-5-oxopentanoate. Reaction R04109 (VTA80_09485), as in step 2 of reaction sequence 1.
Step 2: (S)-4-Amino-5-oxopentanoate => 5-Aminolevulinate. Reaction R02272 (hemL, VTA80_17380), as in step 3 of reaction sequence 1.
Step 3: 5-Aminolevulinate => Porphobilinogen. Reaction R00036 (hemB), as in step 4 of reaction sequence 1.
Step 4: Porphobilinogen => Hydroxymethylbilane. Reaction R00084 (hemC), as in step 5 of reaction sequence 1.
Step 5: Hydroxymethylbilane => Uroporphyrinogen III. Reaction R03165. No gene is listed for this step.
Step 6: Uroporphyrinogen III => Precorrin 2. 2 S-Adenosyl-L-methionine + Uroporphyrinogen III <=> 2 S-Adenosyl-L-homocysteine + Precorrin 2 (R03194, EC 2.1.1.107). Catalysed by uroporphyrin-III C-methyltransferase / precorrin-2 dehydrogenase / sirohydrochlorin ferrochelatase: cobA (VTA80_12755).
Step 7: Precorrin 2 => Sirohydrochlorin. Precorrin 2 + NAD+ <=> Sirohydrochlorin + NADH + H+ (R03947, EC 1.3.1.76). Catalysed by uroporphyrin-III C-methyltransferase / precorrin-2 dehydrogenase / sirohydrochlorin ferrochelatase: cobA.
Step 8: Sirohydrochlorin => Siroheme. Siroheme + 2 H+ <=> Fe2+ + Sirohydrochlorin (R02864, EC 4.99.1.4). Catalysed by uroporphyrin-III C-methyltransferase / precorrin-2 dehydrogenase / sirohydrochlorin ferrochelatase: cobA.

Further reactions:
- Cob(II)yrinate a,c diamide => Adenosyl cobyrinate a,c diamide. 2 ATP + 2 Cob(II)yrinate a,c diamide + [Reduced NADPH---hemoprotein reductase] <=> 2 Triphosphate + 2 Adenosyl cobyrinate a,c diamide + [Oxidized NADPH---hemoprotein reductase] (R12184, EC 2.5.1.17). Catalysed by cob(I)alamin adenosyltransferase: VTA80_20575.
- N1-(5-Phospho-alpha-D-ribosyl)-5,6-dimethylbenzimidazole => alpha-Ribazole. N1-(5-Phospho-alpha-D-ribosyl)-5,6-dimethylbenzimidazole + H2O <=> alpha-Ribazole + Orthophosphate (R04594, EC 3.1.3.73). Catalysed by ribonuclease H / adenosylcobalamin/alpha-ribazole phosphatase: VTA80_03280.
- Fe-coproporphyrin III => Heme. Fe-coproporphyrin III + 2 S-Adenosyl-L-methionine <=> Heme + 2 CO2 + 2 5'-Deoxyadenosine + 2 L-Methionine (R12002, EC 1.3.98.6). Catalysed by AdoMet-dependent heme synthase: VTA80_01735, VTA80_03260.
- Cob(I)yrinate a,c diamide => Adenosyl cobyrinate a,c diamide. Cob(I)yrinate a,c diamide + ATP <=> Adenosyl cobyrinate a,c diamide + Triphosphate (R05220, EC 2.5.1.17). Catalysed by cob(I)alamin adenosyltransferase: VTA80_20575.
- Uroporphyrinogen I => Coproporphyrinogen I. Uroporphyrinogen I <=> Coproporphyrinogen I + 4 CO2 (R04972, EC 4.1.1.37). Catalysed by uroporphyrinogen decarboxylase: hemE.
- Fe2+ => Fe3+. Oxygen + 4 Fe2+ + 4 H+ <=> 4 Fe3+ + 2 H2O (R00078, EC 1.16.3.1). Catalysed by bacterioferritin B: VTA80_14590; multicopper oxidase: VTA80_00230.
- Biliverdin => Bilirubin. Bilirubin + Oxidised coenzyme F420-(gamma-Glu)n <=> Biliverdin + Reduced coenzyme F420-(gamma-Glu)n (R12481, EC 1.3.98.-). Catalysed by F420H(2)-dependent biliverdin reductase: VTA80_17895.
- Heme => Heme O. Heme + H2O + trans,trans-Farnesyl diphosphate <=> Heme O + Diphosphate (R07411, EC 2.5.1.141). Catalysed by heme o synthase: VTA80_00600.
- Heme O => Heme A. Heme O + H2O + 2 Acceptor <=> Heme A + 2 Reduced acceptor (R07412, EC 1.17.99.9). Catalysed by heme a synthase: VTA80_18215.
- Cob(I)alamin => Cobamide coenzyme. ATP + Cob(I)alamin <=> Triphosphate + Cobamide coenzyme (R01492, EC 2.5.1.17). Catalysed by cob(I)alamin adenosyltransferase: VTA80_20575.
- Cobinamide => Adenosyl cobinamide. ATP + Cobinamide <=> Triphosphate + Adenosyl cobinamide (R07268, EC 2.5.1.17). Catalysed by cob(I)alamin adenosyltransferase: VTA80_20575.

The pathway described above: Porphyrin metabolism - Pengzhenrongella phosphoraccumulans
KEGG pathway pphp00860
Class: Metabolism > Metabolism of cofactors and vitamins

Porphyrins are a group of chemical compounds with the backbone ring structure consisting of four linked pyrrole units. Metal complexes of porphyrins, as well as those of corrinoids with the one-carbon shorter ring structure, play important biological roles. They include iron-containing heme, magnesium-containing chlorophyll, nickel-containing coenzyme F430 and cobalt-containing cobamide (such as vitamin B12 coenzyme) as shown in this map.
